Pentose phosphate pathway in Intrasporangium calvum DSM 43043

Genome GCF_000184685.1 (Actinomycetota); 7 of 8 orthologous groups present.

- Zwf, Glucose-6-phosphate dehydrogenase (COG0364; EC 1.1.1.49): INTCA_RS00915 (WP_013491063.1, 477 aa), INTCA_RS08565 (WP_013492519.1, 513 aa)
- Pgl, 6-phosphogluconolactonase (COG0363; EC 3.1.1.31): INTCA_RS08555 (WP_013492517.1, 250 aa)
- Gnd, 6-phosphogluconate dehydrogenase (COG0362; EC 1.1.1.44): INTCA_RS12525 (WP_013493290.1, 478 aa)
- Rpe, Ribulose-5-phosphate 3-epimerase (COG0036; EC 5.1.3.1): INTCA_RS08210 (WP_244859887.1, 238 aa)
- RpiB, Ribose 5-phosphate isomerase B (COG0698; EC 5.3.1.6): INTCA_RS06890 (WP_013492195.1, 159 aa)
- TktA, Transketolase (COG0021; EC 2.2.1.1): INTCA_RS08580 (WP_244859899.1, 753 aa)
- TalB, Transaldolase (COG0176; EC 2.2.1.2): INTCA_RS08575 (WP_013492521.1, 370 aa)
Not found in this genome: RpiA (COG0120)
